AGORA2 Atopobium parvulum DSM 20469: Pyrimidine catabolism
Organism: Atopobium parvulum DSM 20469
9 reactions and 8 genes.

- dCTP + 2 H2O => dUMP + Ammonium + Diphosphate in the cytosol. dCTP aminohydrolase (dUMP-forming), encoded by g.1956.peg.159. MetaNetX MNXR93919.
- Deoxycytidine + H2O + H+ => Deoxyuridine + Ammonium in the cytosol. Deoxycytidine Deaminase (EC 3.5.4.5), encoded by g.1956.peg.159 or g.1956.peg.41. Rhea 13436; KEGG R02485; MetaNetX MNXR97207.
- (S)-dihydroorotate + NAD+ => H+ + NADH + Orotate in the cytosol. NAD dependent dihydoorotic acid dehydrogenase, encoded by 521095.6.786_11.peg or 521095.6.787_10.peg.
- 5,6-dihydrouracil + H2O => N-carbamoyl-beta-alaninate + H+ in the cytosol. Dihydropyrimidinase (5, 6-Dihydrouracil) (EC 3.5.2.2), encoded by g.1956.peg.36. Rhea 16124; KEGG R02269; MetaNetX MNXR97432.
- 5,6-dihydrothymine + H2O => 3-Ureidoisobutyrate + H+ in the cytosol. Dihydropyrimidinase (Dihydrothymine) (EC 3.5.2.2), encoded by g.1956.peg.36. MetaNetX MNXR97433.
- dUTP + H2O => dUMP + H+ + Diphosphate in the cytosol. DUTP Diphosphatase (EC 3.6.1.-, 3.6.1.23, 3.6.1.9), encoded by g.1956.peg.1288 or g.1956.peg.105. Rhea 10251; KEGG R02100; MetaNetX MNXR97822.
- Cytidine + H2O + H+ => Ammonium + Uridine in the cytosol. Cytidine Deaminase (EC 3.5.4.5), encoded by g.1956.peg.159 or g.1956.peg.41. Rhea 16072; KEGG R01878; MetaNetX MNXR97039.
- phosphate + Uridine <=> alpha-D-Ribose 1-phosphate + uracil in the cytosol. Pyrimidine-Nucleoside Phosphorylase (Uracil) (EC 2.4.2.2, 2.4.2.3), encoded by g.1956.peg.969. Rhea 24391; KEGG R01876; MetaNetX MNXR103377.
- cytosine + alpha-D-Ribose 1-phosphate <=> Cytidine + phosphate in the cytosol. pyrimidine nucleoside phosphorylase cytosine (EC 2.4.2.2), encoded by g.1956.peg.969. MetaNetX MNXR4547.